# Leuconostoc mesenteroides subsp. mesenteroides CBA3650

Carbohydrate-active enzymes of this genome, by CAZy family (locus or protein name [GenBank protein]).
Taxonomy ID: 33967
Lineage: cellular organisms; Bacteria; Bacillati; Bacillota; Bacilli; Lactobacillales; Lactobacillaceae; Leuconostoc; Leuconostoc mesenteroides
Glycoside Hydrolases (GH) in 35 proteins; GlycosylTransferases (GT) in 29 proteins; Carbohydrate Esterases (CE) in 1 proteins; Carbohydrate-Binding Modules (CBM) in 6 proteins

GH1 (3): ABVR76_04485 [XCI47239.1]; ABVR76_04720 [XCI47281.1]; ABVR76_04645 [XCI47268.1]
GH2 (1): ABVR76_06310 [XCI45688.1]
GH3 (1): ABVR76_04345 [XCI47211.1]
GH5 (1): ABVR76_04205 [XCI47184.1]
GH13 (5): ABVR76_02530 [XCI46858.1]; ABVR76_04520 [XCI47246.1]; ABVR76_04455 [XCI47233.1]; ABVR76_01910 (GtfA) [XCI46742.1]; ABVR76_04465 [XCI47235.1]
GH25 (3): ABVR76_06785 [XCI45779.1]; ABVR76_02605 [XCI46872.1]; ABVR76_05890 [XCI45605.1]
GH25+CBM50+CBM50+CBM50 (1): ABVR76_07880 [XCI45992.1]
GH32 (3): ABVR76_03535 [XCI47052.1]; ABVR76_01285 [XCI46625.1]; ABVR76_06760 [XCI45774.1]
GH36 (1): ABVR76_04380 [XCI47218.1]
GH42 (1): ABVR76_04195 [XCI47182.1]
GH43+CBM91 (1): ABVR76_04210 [XCI47185.1]
GH51 (1): ABVR76_04420 [XCI47226.1]
GH65 (2): ABVR76_04950 [XCI47324.1]; ABVR76_04440 [XCI47230.1]
GH68 (3): ABVR76_06775 [XCI45777.1]; ABVR76_06765 [XCI45775.1]; ABVR76_06770 [XCI45776.1]
GH70 (4): ABVR76_04255 (fragment) [XCI47194.1]; ABVR76_04260 [XCI47347.1]; ABVR76_08415 [XCI46093.1]; ABVR76_08440 [XCI46098.1]
GH73 (2): ABVR76_02340 [XCI46820.1]; ABVR76_02805 [XCI46911.1]
GH113 (1): ABVR76_05905 [XCI45608.1]
GHnc (1): ABVR76_05930 [XCI45613.1]
GT2 (9): ABVR76_06695 [XCI45761.1]; ABVR76_06840 [XCI45790.1]; ABVR76_06870 [XCI45796.1]; ABVR76_06860 [XCI45794.1]; ABVR76_04535 [XCI47348.1]; ABVR76_06875 [XCI45797.1]; ABVR76_06725 [XCI45767.1]; ABVR76_00420 [XCI46480.1]; ABVR76_06720 [XCI45766.1]
GT4 (10): ABVR76_01930 [XCI46746.1]; ABVR76_06885 [XCI45799.1]; ABVR76_01925 [XCI46745.1]; ABVR76_00055 [XCI46428.1]; ABVR76_07600 [XCI45936.1]; ABVR76_00050 [XCI46427.1]; ABVR76_00220 [XCI46442.1]; ABVR76_06880 [XCI45798.1]; ABVR76_06890 (Cps2T) [XCI45800.1]; ABVR76_09415 [XCI46277.1]
GT8 (1): ABVR76_04760 [XCI47289.1]
GT28 (1): ABVR76_07205 (MurG) [XCI45858.1]
GT51 (2): ABVR76_05645 [XCI45557.1]; ABVR76_03240 [XCI46995.1]
GT111 (1): ABVR76_06735 [XCI45769.1]
GT113 (2): ABVR76_02170 [XCI46788.1]; ABVR76_07595 [XCI45935.1]
GT119 (2): ABVR76_01145 [XCI46599.1]; ABVR76_07710 [XCI45958.1]
GT125 (1): ABVR76_06865 [XCI45795.1]
CE9 (1): ABVR76_02115 (NagA) [XCI46777.1]
CBM50 (2): ABVR76_03195 [XCI46986.1]; ABVR76_09010 [XCI46197.1]
CBM50+CBM50 (1): ABVR76_01610 [XCI46687.1]
CBM50+CBM50+CBM50 (1): ABVR76_01620 [XCI46689.1]